MapMan bin: Nutrient uptake > nitrogen assimilation > systemic nitrogen signalling > signalling polypeptide (CEPD)
Species: Brassica napus
Database: MapMan bin assignment (PLAZA 5.0)
Identifier: 25.1.1.3
Parent bin: Nutrient uptake > nitrogen assimilation > systemic nitrogen signalling

Genes assigned to this bin (20):
A03p17110, A04p00410, A04p23260, A04p35090, A05p00140, A05p14930, A07p26170, A09p54810, A09p66760, A10p05400, C03p20210, C03p31140, C04p00060, C04p19950, C04p30270, C04p72990, C05p04980, C06p28470, C08p37670, C08p50980
